Organism: Brassica rapa
Source: MapMan bin assignment (PLAZA 5.0)

Genes assigned to this bin (2):
- BraA01t01220Z
- BraA03t14356Z

MapMan bin: Photosynthesis > photophosphorylation > chlororespiration > NADH dehydrogenase-like (NDH) complex > assembly and maintenance > assembly factor (CRR9)
Identifier: 1.1.8.1.6.10
Parent bin: Photosynthesis > photophosphorylation > chlororespiration > NADH dehydrogenase-like (NDH) complex > assembly and maintenance
